One subsystem of EMBL GEMs Hyalangium minutum DSM 14724, a genome-scale metabolic model of Hyalangium minutum DSM 14724: 5 reactions and 5 genes.
The model file names no subsystems; reactions are grouped by the subsystem or pathway that their identifiers have in BiGG, VMH, KEGG or MetaCyc, so a group may be only a fragment of its pathway.

1. 3-hydroxyacyl-CoA dehydratase (3-hydroxyisobutyryl-CoA) (mitochondria), EC 4.2.1.17
   H2O + 2-Methylprop-2-enoyl-CoA → (S)-3-Hydroxyisobutyryl-CoA  (cytosol)

2. 2 Methylprop 2 enoyl CoA  2 Methylbut 2 enoyl CoA, EC 4.2.1.17
   H2O + Trans-2-Methylbut-2-enoyl-CoA ⇌ (S)-3-Hydroxy-2-methylbutyryl-CoA  (cytosol)
   Genes: WP_044184804.1 or WP_044198522.1

3. 3 hydroxyacyl CoA dehydrogenase  2 Methylacetoacetyl CoA, EC 1.1.1.35
   NAD+ + (S)-3-Hydroxy-2-methylbutyryl-CoA ⇌ H+ + NADH + 2-Methyl-3-acetoacetyl-CoA  (cytosol)
   Genes: WP_044181509.1

4. 2-Methylacetyl-CoA thiolase, EC 2.3.1.9
   CoA + 2-Methyl-3-acetoacetyl-CoA → Acetyl-CoA + Propanoyl-CoA  (cytosol)
   Genes: WP_044181507.1 or WP_044184687.1

5. 2-oxoisovalerate dehydrogenase (acylating; 3-methyl-2-oxopentanoate), EC 1.2.1.25
   (S)-3-Methyl-2-oxopentanoate + CoA + NAD+ → CO2 + NADH + 2-Methylbutanoyl-CoA  (cytosol)

Genes: WP_044184804.1, WP_044198522.1, WP_044181509.1, WP_044181507.1, WP_044184687.1

Subsystem: Valine, leucine and isoleucine degradation